Glycerol degradation I

Organism: Theobroma cacao
Source: Plant Reactome R-TCA-1119321; GO: glycerol catabolic process (GO:0019563)

Inferred computationally, by protein orthology, from the curated rice pathway; names of forms and residue numbers follow that pathway's proteins.

Parent pathway: Carbohydrate metabolism

Steps in order:

Reaction 1: Glycerol kinase
ATP + Glycerol → ADP + G3P
Location: cytosol
Catalyst: glycerol kinase, glycerol kinase activity (EC 2.7.1.30)
Where:
  G3P = sn-glycerol 3-phosphate(2-)
  glycerol kinase = any of TCM_027288, TCM_038901
Leads to: step 2

Reaction 2: Glycerol-3-phosphate dehydrogenase
G3P + ubiquinone → DHAP + ubiquinol
Location: cytosol
Catalyst: TCM_043268, glycerol-3-phosphate dehydrogenase (quinone) activity (EC 1.1.5.3)
Where:
  ubiquinone = ubiquinones
  DHAP = glycerone phosphate(2-)

Participating genes (3): TCM_027288, TCM_038901, TCM_043268